Pathway: Two-component system - Methanothermococcus okinawensis
KEGG pathway mok02020
Organism: Methanothermococcus okinawensis (Prokaryotes > Archaea > Methanobacteriota > Methanothermococcus)
Projected from a reference pathway through KEGG orthologs, so not all of it need apply to this organism.
Class: Environmental Information Processing > Signal transduction

Interactions and regulation (reference wiring, genes placed by orthology)
Key: -> activation, -| inhibition, => induced expression, =| repressed expression, --- binding, -+- dissociation, ..> indirect effect, -/- lost interaction, ... state change.
the complex of Metok_1419 [cheA] + Metok_1416 [mcp]/Metok_1417 [mcp] + Metok_1421 [cheW] -> Metok_1412 [cheY]; Metok_1420 [cheB] (phosphorylation)
Metok_1420 [cheB] -| Metok_1416 [mcp]/Metok_1417 [mcp] (demethylation)
Metok_1415 [cheR] -> Metok_1416 [mcp]/Metok_1417 [mcp] (methylation)

Genes
Metok_1099: phosphate ABC transporter, periplasmic phosphate-binding protein [K02040]
Metok_0615: triphosphoribosyl-dephospho-CoA protein [K05966; EC 2.4.2.52]
Metok_0079: nitrogen regulatory protein P-II [K04751]
Metok_0080: nitrogen regulatory protein P-II [K04751]
Metok_1129: glutamine synthetase, type I [K01915; EC 6.3.1.2]
Metok_1479: Propanoyl-CoA C-acyltransferase [K00626; EC 2.3.1.9]
Metok_1415: MCP methyltransferase, CheR-type [K00575; EC 2.1.1.80]
Metok_1416: methyl-accepting chemotaxis sensory transducer [K03406]
Metok_1417: methyl-accepting chemotaxis sensory transducer [K03406]
Metok_1421: CheW protein [K03408]
Metok_1419: CheA signal transduction histidine kinase [K03407; EC 2.7.13.3]
Metok_1412: response regulator receiver protein [K03413]
Metok_1420: response regulator receiver modulated CheB methylesterase [K03412; EC 3.1.1.61, 3.5.1.44]
Metok_1015: UDP-N-acetylglucosamine 2-epimerase [K01791; EC 5.1.3.14]
Metok_1016: nucleotide sugar dehydrogenase [K02472; EC 1.1.1.336]
